D-Glutamine and D-glutamate metabolism in Aliivibrio sp.
Subsystem of Aliivibrio_sp__A16_bc60__testmultiplegenomes_RAST_fbamodel_SEED_model (TheMEMOLab/SalmonMicrobialGenomeAtlas_SMGA), a genome-scale metabolic model of Aliivibrio sp.. It holds 3 reactions and 3 genes.
The model file names no subsystems; reactions are grouped by the subsystem or pathway that their identifiers have in BiGG, VMH, KEGG or MetaCyc, so a group may be only a fragment of its pathway.

1. UDP-N-acetylmuramate:L-alanine ligase (ADP-forming), EC 6.3.2.8
   ATP + L-Alanine + UDP-MurNAc → ADP + Phosphate + H+ + UDP-N-acetylmuramoyl-L-alanine  (cytosol_0)
   Genes: Aliivibrio_sp._A16_bc60__testmultiplegenomes.RAST.CDS.994

2. UDP-N-acetylmuramoyl-L-alanine:D-glutamate ligase(ADP-forming), EC 6.3.2.9
   ATP + D-Glutamate + UDP-N-acetylmuramoyl-L-alanine → ADP + Phosphate + H+ + UDP-N-acetylmuramoyl-L-alanyl-D-glutamate  (cytosol_0)
   Genes: Aliivibrio_sp._A16_bc60__testmultiplegenomes.RAST.CDS.991

3. glutamate racemase, EC 5.1.1.3
   L-Glutamate ⇌ D-Glutamate  (cytosol_0)
   Genes: Aliivibrio_sp._A16_bc60__testmultiplegenomes.RAST.CDS.475